MapMan bin: Nutrient uptake > metal homeostasis > iron > regulation > iron-binding sensor (HRZ/BRUTUS)
Species: Chenopodium quinoa
Database: MapMan bin assignment (PLAZA 5.0)
Identifier: 25.4.2.1.1
Parent bin: Nutrient uptake > metal homeostasis > iron > regulation

Genes assigned to this bin (2):
- LOC110715430 (zinc finger protein BRUTUS-like)
- LOC110718857 (zinc finger protein BRUTUS-like)
